Heme O biosynthesis in Pseudotabrizicola alkalilacus

Class: Porphyrin-containing compound metabolism. Proteins placed by automatic annotation (unreviewed entries).

Sub-pathway: heme O from protoheme
Step 1 of 1: heme o synthase (EC 2.5.1.141). Genes: ctaB (D1012_03580, A0A411Z855)
  heme b + (2E,6E)-farnesyl diphosphate + H2O = Fe(II)-heme o + diphosphate [RHEA:28070]
